Pathway: Nitrotoluene degradation - Leifsonia shinshuensis
KEGG pathway lse00633
Organism: Leifsonia shinshuensis (Prokaryotes > Bacteria > Actinomycetota > Leifsonia)
Derived from the reference map by orthology, which does not show that the pathway is active here.
Only part of this genome's gene assignments is listed here.
Class: Metabolism > Xenobiotics biodegradation and metabolism

[Reactions]
Trinitrotoluene => 4-Hydroxylamino-2,6-dinitrotoluene. Trinitrotoluene + 2 NADPH + 2 H+ <=> 4-Hydroxylamino-2,6-dinitrotoluene + 2 NADP+ + H2O (R08014, EC 1.-.-.-). Catalysed by N-ethylmaleimide reductase: F1C12_10915.
Trinitrotoluene => 4-Hydroxylamino-2,6-dinitrotoluene. Trinitrotoluene + 2 NADH + 2 H+ <=> 4-Hydroxylamino-2,6-dinitrotoluene + 2 NAD+ + H2O (R08017, EC 1.-.-.-). Catalysed by N-ethylmaleimide reductase: F1C12_10915.
Trinitrotoluene => 2-Hydroxylamino-4,6-dinitrotoluene. Trinitrotoluene + 2 NADH + 2 H+ <=> 2-Hydroxylamino-4,6-dinitrotoluene + 2 NAD+ + H2O (R08042, EC 1.-.-.-). Catalysed by N-ethylmaleimide reductase: F1C12_10915.
